# Protein biosynthesis > ribosome biogenesis > large ribosomal subunit (LSU) > LSU proteome > component RPL35

Organism: Calamus simplicifolius
Source: MapMan bin assignment (PLAZA 5.0)

Genes assigned to this bin (4):
CALSI_Maker00008034, CALSI_Maker00008545, CALSI_Maker00033415, CALSI_Maker00033587

Identifier: 17.1.2.1.35
Parent bin: Protein biosynthesis > ribosome biogenesis > large ribosomal subunit (LSU) > LSU proteome
